Non-small cell lung cancer - Vulpes lagopus (Arctic fox)
KEGG pathway vlg05223
Organism: Vulpes lagopus (Arctic fox) (Eukaryotes > Animals > Mammals > Carnivora)
Derived from the reference map by orthology, which does not show that the pathway is active here.
Class: Human Diseases > Cancer: specific types

Lung cancer is a leading cause of cancer death among men and women in industrialized countries. Non-small-cell lung cancer (NSCLC) accounts for approximately 85% of lung cancer and represents a heterogeneous group of cancers, consisting mainly of squamous cell (SCC), adeno (AC) and large-cell carcinoma. Molecular mechanisms altered in NSCLC include activation of oncogenes, such as K-RAS, EGFR and EML4-ALK, and inactivation of tumorsuppressor genes, such as p53, p16INK4a, RAR-beta, and RASSF1. Point mutations within the K-RAS gene inactivate GTPase activity and the p21-RAS protein continuously transmits growth signals to the nucleus. Mutations or overexpression of EGFR leads to a proliferative advantage. EML4-ALK fusion leads to constitutive ALK activation, which causes cell proliferation, invasion, and inhibition of apoptosis. Inactivating mutation of p53 can lead to more rapid proliferation and reduced apoptosis. The protein encoded by the p16INK4a inhibits formation of CDK-cyclin-D complexes by competitive binding of CDK4 and CDK6. Loss of p16INK4a expression is a common feature of NSCLC. RAR-beta is a nuclear receptor that bears vitamin-A-dependent transcriptional activity. RASSF1A is able to form heterodimers with Nore-1, an RAS effector.Therefore loss of RASSF1A might shift the balance of RAS activity towards a growth-promoting effect.

Interactions and regulation (reference wiring, genes placed by orthology)
- Key: -> activation, -| inhibition, => induced expression, =| repressed expression, --- binding, -+- dissociation, ..> indirect effect, -/- lost interaction, ... state change.
- Retinoate/9-cis-Retinoic acid -/- the complex of RARB + RXRA/RXRB/RXRG
- the complex of RASSF1 + RASSF5 -/- STK4
- 121495863 [CDKN2A] -/- the complex of CDK4/CDK6 + CCND1
- the complex of CDK4/CDK6 + CCND1 phosphorylates RB1
- KRAS -> RASSF1; PIK3CA group (PIK3CA, PIK3CB, PIK3CD, PIK3R2, PIK3R1, 121481416 [PIK3R1_2_3]); BRAF/RAF1/ARAF
- RASSF1 --- RASSF5
- RASSF1 -/- CCND1
- PIK3CA group -> Phosphatidylinositol-3,4,5-trisphosphate
- Phosphatidylinositol-3,4,5-trisphosphate -> AKT2 group (AKT2, AKT3, AKT1, 121482375 [AKT]); PDPK1
- PDPK1 -> AKT2 group (phosphorylation)
- AKT2 group -| BAD; CASP9; FOXO3 (phosphorylation)
- BRAF/RAF1/ARAF -> MAP2K1/MAP2K2 (phosphorylation)
- MAP2K1/MAP2K2 -> MAPK1/MAPK3 (phosphorylation)
- MAPK1/MAPK3 => CCND1
- E2F1/E2F2/E2F3 -+- RB1
- EGF -> EGFR; ERBB2
- ERBB2 -> GRB2; PIK3CA/PIK3CB/PIK3CD
- ERBB2 -> PLCG1/PLCG2 (phosphorylation)
- GRB2 -> SOS1/SOS2
- SOS1/SOS2 -> HRAS/KRAS/NRAS
- HRAS/KRAS/NRAS -> BRAF/RAF1/ARAF
- PLCG1/PLCG2 -> Calcium cation; Diacylglycerol
- Diacylglycerol -> PRKCA/PRKCB/PRKCG
- PRKCA/PRKCB/PRKCG -> BRAF/RAF1/ARAF
- Calcium cation -> PRKCA/PRKCB/PRKCG
- PIK3CA/PIK3CB/PIK3CD -> Phosphatidylinositol-3,4,5-trisphosphate
- EGFR -> GRB2; PIK3CA/PIK3CB/PIK3CD
- EGFR -> PLCG1/PLCG2 (phosphorylation)
- TGFA -> EGFR; ERBB2
- HGF -> MET
- MET -> GRB2; PIK3CA/PIK3CB/PIK3CD
- TP53 -/- CDKN1A; GADD45G/GADD45A/GADD45B; BAX; BAK1; DDB2; POLK
- EML4/ALK -> PIK3CA/PIK3CB/PIK3CD; JAK3
- EML4/ALK -> HRAS/KRAS/NRAS (indirect effect)
- JAK3 -> STAT3/STAT5B/121473588 [STAT5A] (phosphorylation)
- KIF5C group (KIF5C, KIF5A, KIF5B, RET) is linked to HRAS/KRAS/NRAS (relation type not given)

Genes
- PIK3CA (121477352): phosphatidylinositol 4,5-bisphosphate 3-kinase catalytic subunit alpha isoform [K00922; EC 2.7.1.153]
- PIK3CB (121478805): phosphatidylinositol 4,5-bisphosphate 3-kinase catalytic subunit beta isoform [K00922; EC 2.7.1.153]
- PIK3CD (121499678): phosphatidylinositol 4,5-bisphosphate 3-kinase catalytic subunit delta isoform isoform X1 [K00922; EC 2.7.1.153]
- PLCG1 (121477887): 1-phosphatidylinositol 4,5-bisphosphate phosphodiesterase gamma-1 isoform X1 [K01116; EC 3.1.4.11]
- FHIT (121495480): bis(5'-adenosyl)-triphosphatase isoform X1 [K01522; EC 3.6.1.29]
- CDK4 (121490703): cyclin-dependent kinase 4 [K02089; EC 2.7.11.22]
- CDK6 (121474633): cyclin-dependent kinase 6 [K02091; EC 2.7.11.22]
- BAD (121501608): bcl2-associated agonist of cell death [K02158]
- BAX (121484229): apoptosis regulator BAX isoform X1 [K02159]
- 121481416: phosphoinositide-3-kinase regulatory subunit alpha/beta/delta [K02649]
- PIK3R2 (121494738): phosphatidylinositol 3-kinase regulatory subunit beta [K02649]
- PIK3R1 (121496480): phosphatidylinositol 3-kinase regulatory subunit alpha isoform X1 [K02649]
- PRKCA (121473288): protein kinase C alpha type isoform X1 [K02677; EC 2.7.11.13]
- HRAS (121472124): GTPase HRas isoform X1 [K02833]
- SOS1 (121491936): son of sevenless homolog 1 isoform X1 [K03099]
- SOS2 (121493142): son of sevenless homolog 2 isoform X1 [K03099]
- POLK (121489193): DNA polymerase kappa isoform X1 [K03511; EC 2.7.7.7]
- EGF (121492863): pro-epidermal growth factor isoform X1 [K04357]
- EGFR (121471236): epidermal growth factor receptor [K04361; EC 2.7.10.1]
- GRB2 (121473934): growth factor receptor-bound protein 2 [K04364]
- BRAF (121489076): serine/threonine-protein kinase B-raf isoform X1 [K04365; EC 2.7.11.1]
- RAF1 (121494281): RAF proto-oncogene serine/threonine-protein kinase isoform X1 [K04366; EC 2.7.11.1]
- MAP2K1 (121484067): dual specificity mitogen-activated protein kinase kinase 1 isoform X1 [K04368; EC 2.7.12.2]
- MAP2K2 (121495470): dual specificity mitogen-activated protein kinase kinase 2 [K04369; EC 2.7.12.2]
- MAPK1 (121475510): mitogen-activated protein kinase 1 [K04371; EC 2.7.11.24]
- MAPK3 (121486545): mitogen-activated protein kinase 3 [K04371; EC 2.7.11.24]
- CASP9 (121498045): caspase-9 isoform X1 [K04399; EC 3.4.22.62]
- GADD45G (121479706): growth arrest and DNA damage-inducible protein GADD45 gamma [K04402]
- GADD45A (121486283): growth arrest and DNA damage-inducible protein GADD45 alpha [K04402]
- GADD45B (121495322): growth arrest and DNA damage-inducible protein GADD45 beta [K04402]
- STK4 (121478098): serine/threonine kinase 4 [K04411]
- TP53 (121499929): cellular tumor antigen p53 [K04451]
- AKT2 (121482033): RAC-beta serine/threonine-protein kinase [K04456; EC 2.7.11.1]
- 121482375: LOW QUALITY PROTEIN: RAC-gamma serine/threonine-protein kinase-like [K04456; EC 2.7.11.1]
- AKT3 (121488903): RAC-gamma serine/threonine-protein kinase isoform X1 [K04456; EC 2.7.11.1]
- AKT1 (121493415): RAC-alpha serine/threonine-protein kinase [K04456; EC 2.7.11.1]
- CCND1 (121501724): G1/S-specific cyclin-D1 [K04503]
- STAT3 (121473042): signal transducer and activator of transcription 3 isoform X1 [K04692]
- ERBB2 (121473120): receptor tyrosine-protein kinase erbB-2 isoform X1 [K05083; EC 2.7.10.1]
- MET (121474658): hepatocyte growth factor receptor isoform X1 [K05099; EC 2.7.10.1]
- ALK (121491291): ALK tyrosine kinase receptor [K05119; EC 2.7.10.1]
- RET (121485367): proto-oncogene tyrosine-protein kinase receptor Ret isoform X1 [K05126; EC 2.7.10.1]
- HGF (121471954): hepatocyte growth factor isoform X1 [K05460]
- PLCG2 (121500177): 1-phosphatidylinositol 4,5-bisphosphate phosphodiesterase gamma-2 [K05859; EC 3.1.4.11]
- PDPK1 (121488142): 3-phosphoinositide-dependent protein kinase 1 isoform X1 [K06276; EC 2.7.11.1]
- RB1 (121476853): retinoblastoma-associated protein [K06618]
- E2F3 (121500795): transcription factor E2F3 [K06620]
- 121495863: cyclin-dependent kinase inhibitor 2A-like isoform X1 [K06621]
- CDKN1A (121473591): cyclin-dependent kinase inhibitor 1 [K06625]
- KRAS (121479900): GTPase KRas isoform X1 [K07827]
- NRAS (121491321): GTPase NRas [K07828]
- RASSF5 (121501601): ras association domain-containing protein 5 isoform X1 [K08015]
- RXRA (121472690): retinoid X receptor alpha [K08524]
- RXRB (121498240): retinoid X receptor beta [K08525]
- RXRG (121472088): retinoid X receptor gamma [K08526]
- RARB (121478794): retinoic acid receptor beta [K08528]
- TGFA (121490441): protransforming growth factor alpha [K08774]
- ARAF (121483180): serine/threonine-protein kinase A-Raf isoform X1 [K08845; EC 2.7.11.1]
- E2F2 (121496531): transcription factor E2F2 isoform X1 [K09389]
- FOXO3 (121497962): forkhead box protein O3 [K09408]
- RASSF1 (121494626): ras association domain-containing protein 1 isoform X1 [K09850]
- DDB2 (121472218): DNA damage-binding protein 2 isoform X1 [K10140]
- KIF5C (121482077): kinesin heavy chain [K10396; EC 5.6.1.3]
- KIF5A (121492068): kinesin heavy chain [K10396; EC 5.6.1.3]
- KIF5B (121497220): kinesin-1 heavy chain [K10396; EC 5.6.1.3]
- JAK3 (121494166): tyrosine-protein kinase JAK3 [K11218; EC 2.7.10.2]
- 121473588: signal transducer and activator of transcription 5A [K11223]
- STAT5B (121472926): signal transducer and activator of transcription 5B isoform X1 [K11224]
- BAK1 (121497413): bcl-2 homologous antagonist/killer isoform X1 [K14021]
- EML4 (121491863): echinoderm microtubule-associated protein-like 4 [K15420]
- E2F1 (121478071): transcription factor E2F1 [K17454]
- PRKCB (121487652): protein kinase C beta type isoform X1 [K19662; EC 2.7.11.13]
- PRKCG (121480810): protein kinase C gamma type [K19663; EC 2.7.11.13]
